Organism: Coffea canephora
Source: MapMan bin assignment (PLAZA 5.0)

Genes assigned to this bin (2):
- Cc01_g19770
- Cc03_g03030

MapMan bin: RNA biosynthesis > RNA polymerase II-dependent transcription > transcription co-activation > MEDIATOR complex > tail module > component MED5/MED24/MED33
Identifier: 15.3.4.4.3.3
Parent bin: RNA biosynthesis > RNA polymerase II-dependent transcription > transcription co-activation > MEDIATOR complex > tail module
